ecModel_batch (Yeast-Species-GEMs, ec_Komagataella_pastoris_GEM): Fatty acid degradation
Organism: Komagataella pastoris (genes given as their S. cerevisiae orthologs)
125 reactions and 9 genes.

1. acetyl-CoA C-acyltransferase (palmitoyl-CoA) (No1)
   3-oxooctadecanoyl-CoA [peroxisome] + coenzyme A [peroxisome] + 1.8769e-05 prot_P27796 [cytoplasm] → acetyl-CoA [peroxisome] + palmitoyl-CoA [peroxisome]
   Genes: POT1

2. acyl-CoA oxidase (hexadecanoyl-CoA) (No1)
   oxygen [peroxisome] + palmitoyl-CoA [peroxisome] + 3.5613e-06 prot_P13711 [cytoplasm] → hexadec-2-enoyl-CoA [peroxisome] + hydrogen peroxide [peroxisome]
   Genes: POX1

3. fatty-acid--CoA ligase (hexadecanoate) (reversible) (No1)
   AMP [peroxisome] + diphosphate [peroxisome] + palmitoyl-CoA [peroxisome] + 0.00023148 prot_P39518 [cytoplasm] → ATP [peroxisome] + coenzyme A [peroxisome] + palmitate [peroxisome]
   Genes: FAA2

4. fatty-acid--CoA ligase (hexadecanoate) (No1)
   ATP [peroxisome] + coenzyme A [peroxisome] + palmitate [peroxisome] + 0.0095785 prot_P39518 [cytoplasm] → AMP [peroxisome] + diphosphate [peroxisome] + palmitoyl-CoA [peroxisome]
   Genes: FAA2

5. acetyl-CoA C-acyltransferase (tetracosanoyl-CoA) (No1)
   3-oxohexacosanoyl-CoA [peroxisome] + coenzyme A [peroxisome] + 1.8769e-05 prot_P27796 [cytoplasm] → acetyl-CoA [peroxisome] + tetracosanoyl-CoA [peroxisome]
   Genes: POT1

6. acyl-CoA oxidase (tetracosanoyl-CoA) (No1)
   oxygen [peroxisome] + tetracosanoyl-CoA [peroxisome] + 3.5613e-06 prot_P13711 [cytoplasm] → hydrogen peroxide [peroxisome] + trans-tetracos-2-enoyl-CoA [peroxisome]
   Genes: POX1

7. acetyl-CoA C-acyltransferase (myristoyl-CoA) (No1)
   3-oxopalmitoyl-CoA [peroxisome] + coenzyme A [peroxisome] + 1.8769e-05 prot_P27796 [cytoplasm] → acetyl-CoA [peroxisome] + myristoyl-CoA [peroxisome]
   Genes: POT1

8. acyl-CoA oxidase (tetradecanoyl-CoA) (No1)
   myristoyl-CoA [peroxisome] + oxygen [peroxisome] + 3.5613e-06 prot_P13711 [cytoplasm] → hydrogen peroxide [peroxisome] + trans-tetradec-2-enoyl-CoA [peroxisome]
   Genes: POX1

9. fatty-acid--CoA ligase (tetradecanoate) (reversible) (No1)
   AMP [peroxisome] + diphosphate [peroxisome] + myristoyl-CoA [peroxisome] + 0.00023148 prot_P39518 [cytoplasm] → ATP [peroxisome] + coenzyme A [peroxisome] + myristate [peroxisome]
   Genes: FAA2

10. fatty-acid--CoA ligase (tetradecanoate) (No1)
   ATP [peroxisome] + coenzyme A [peroxisome] + myristate [peroxisome] + 0.0095785 prot_P39518 [cytoplasm] → AMP [peroxisome] + diphosphate [peroxisome] + myristoyl-CoA [peroxisome]
   Genes: FAA2

11. acetyl-CoA C-acyltransferase (lauroyl-CoA) (No1)
   3-oxotetradecanoyl-CoA [peroxisome] + coenzyme A [peroxisome] + 1.8769e-05 prot_P27796 [cytoplasm] → acetyl-CoA [peroxisome] + lauroyl-CoA [peroxisome]
   Genes: POT1

12. acyl-CoA oxidase (dodecanoyl-CoA) (No1)
   lauroyl-CoA [peroxisome] + oxygen [peroxisome] + 3.5613e-06 prot_P13711 [cytoplasm] → hydrogen peroxide [peroxisome] + trans-dodec-2-enoyl-CoA [peroxisome]
   Genes: POX1

13. fatty-acid--CoA ligase (dodecanoate) (reversible) (No1)
   AMP [peroxisome] + diphosphate [peroxisome] + lauroyl-CoA [peroxisome] + 0.00023148 prot_P39518 [cytoplasm] → ATP [peroxisome] + coenzyme A [peroxisome] + laurate [peroxisome]
   Genes: FAA2

14. fatty-acid--CoA ligase (dodecanoate) (No1)
   ATP [peroxisome] + coenzyme A [peroxisome] + laurate [peroxisome] + 0.0095785 prot_P39518 [cytoplasm] → AMP [peroxisome] + diphosphate [peroxisome] + lauroyl-CoA [peroxisome]
   Genes: FAA2

15. acetyl-CoA C-acyltransferase (octanoyl-CoA) (No1)
   3-oxodecanoyl-CoA [peroxisome] + coenzyme A [peroxisome] + 1.8769e-05 prot_P27796 [cytoplasm] → acetyl-CoA [peroxisome] + octanoyl-CoA [peroxisome]
   Genes: POT1

16. acyl-CoA oxidase (octanoyl-CoA) (No1)
   octanoyl-CoA [peroxisome] + oxygen [peroxisome] + 8.0051e-05 prot_P13711 [cytoplasm] → hydrogen peroxide [peroxisome] + trans-oct-2-enoyl-CoA [peroxisome]
   Genes: POX1

17. fatty-acid--CoA ligase (octanoate) (reversible) (No1)
   AMP [peroxisome] + diphosphate [peroxisome] + octanoyl-CoA [peroxisome] + 0.00023148 prot_P39518 [cytoplasm] → ATP [peroxisome] + coenzyme A [peroxisome] + octanoate [peroxisome]
   Genes: FAA2

18. fatty-acid--CoA ligase (octanoate) (No1)
   ATP [peroxisome] + coenzyme A [peroxisome] + octanoate [peroxisome] + 0.0095785 prot_P39518 [cytoplasm] → AMP [peroxisome] + diphosphate [peroxisome] + octanoyl-CoA [peroxisome]
   Genes: FAA2

19. acetyl-CoA C-acyltransferase (decanoyl-CoA) (No1)
   3-oxolauroyl-CoA [peroxisome] + coenzyme A [peroxisome] + 1.8769e-05 prot_P27796 [cytoplasm] → acetyl-CoA [peroxisome] + decanoyl-CoA [peroxisome]
   Genes: POT1

20. acyl-CoA oxidase (decanoyl-CoA) (No1)
   decanoyl-CoA [peroxisome] + oxygen [peroxisome] + 0.00018155 prot_P13711 [cytoplasm] → hydrogen peroxide [peroxisome] + trans-dec-2-enoyl-CoA [peroxisome]
   Genes: POX1

21. fatty-acid--CoA ligase (decanoate) (reversible) (No1)
   AMP [peroxisome] + decanoyl-CoA [peroxisome] + diphosphate [peroxisome] + 0.00023148 prot_P39518 [cytoplasm] → ATP [peroxisome] + coenzyme A [peroxisome] + decanoate [peroxisome]
   Genes: FAA2

22. fatty-acid--CoA ligase (decanoate) (No1)
   ATP [peroxisome] + coenzyme A [peroxisome] + decanoate [peroxisome] + 0.0095785 prot_P39518 [cytoplasm] → AMP [peroxisome] + decanoyl-CoA [peroxisome] + diphosphate [peroxisome]
   Genes: FAA2

23. acyl-CoA oxidase (hexacosanoyl-CoA) (No1)
   hexacosanoyl-CoA [peroxisome] + oxygen [peroxisome] + 3.5613e-06 prot_P13711 [cytoplasm] → hydrogen peroxide [peroxisome] + trans-hexacos-2-enoyl-CoA [peroxisome]
   Genes: POX1

24. mitochondrial alcohol dehydrogenase (No1)
   acetaldehyde [mitochondrion] + H+ [mitochondrion] + NADH [mitochondrion] + 7.9365e-08 prot_P07246 [cytoplasm] → ethanol [mitochondrion] + NAD [mitochondrion]
   Genes: ADH3

25. aldehyde dehydrogenase (2-methylbutanol, NAD) (arm)
   2-methylbutanal + H+ + NADH → pmet_r_0166  (cytoplasm)
   Genes: ADH3 or SFA1

26. aldehyde dehydrogenase (2-methylbutanol, NAD) (No1)
   1.6876e-07 prot_P07246 + pmet_r_0166 → 2-methylbutanol + NAD  (cytoplasm)
   Genes: ADH3

27. aldehyde dehydrogenase (2-methylbutanol, NAD) (No2)
   pmet_r_0166 + 1.2626e-09 prot_P32771 → 2-methylbutanol + NAD  (cytoplasm)
   Genes: SFA1

28. aldehyde dehydrogenase (2-methylbutanol, NAD) (No1)
   2-methylbutanal [mitochondrion] + H+ [mitochondrion] + NADH [mitochondrion] + 1.6876e-07 prot_P07246 [cytoplasm] → 2-methylbutanol [mitochondrion] + NAD [mitochondrion]
   Genes: ADH3

29. aldehyde dehydrogenase (2-phenylethanol, NAD) (arm)
   H+ + NADH + phenylacetaldehyde → pmet_r_0169  (cytoplasm)
   Genes: ADH3 or SFA1

30. aldehyde dehydrogenase (2-phenylethanol, NAD) (No1)
   1.6876e-07 prot_P07246 + pmet_r_0169 → 2-phenylethanol + NAD  (cytoplasm)
   Genes: ADH3

31. aldehyde dehydrogenase (2-phenylethanol, NAD) (No2)
   1.2626e-09 prot_P32771 + pmet_r_0169 → 2-phenylethanol + NAD  (cytoplasm)
   Genes: SFA1

32. aldehyde dehydrogenase (2-phenylethanol, NAD) (No1)
   H+ [mitochondrion] + NADH [mitochondrion] + phenylacetaldehyde [mitochondrion] + 1.6876e-07 prot_P07246 [cytoplasm] → 2-phenylethanol [mitochondrion] + NAD [mitochondrion]
   Genes: ADH3

33. aldehyde dehydrogenase (acetylaldehyde, NAD) (No1)
   acetaldehyde [mitochondrion] + H2O [mitochondrion] + NAD [mitochondrion] + 7.7375e-06 prot_P40047 [cytoplasm] → acetate [mitochondrion] + 2 H+ [mitochondrion] + NADH [mitochondrion]
   Genes: ALD5

34. aldehyde dehydrogenase (acetylaldehyde, NADP) (No1)
   acetaldehyde [mitochondrion] + H2O [mitochondrion] + NADP(+) [mitochondrion] + 7.7375e-06 prot_P40047 [cytoplasm] → acetate [mitochondrion] + 2 H+ [mitochondrion] + NADPH [mitochondrion]
   Genes: ALD5

35. aldehyde dehydrogenase (indole-3-acetaldehyde, NAD) (No1)
   H2O [mitochondrion] + indol-3-ylacetaldehyde [mitochondrion] + NAD [mitochondrion] + 5.2411e-06 prot_P40047 [cytoplasm] → 2 H+ [mitochondrion] + indole-3-acetate [mitochondrion] + NADH [mitochondrion]
   Genes: ALD5

36. aldehyde dehydrogenase (indole-3-acetaldehyde, NADP) (No1)
   H2O + indol-3-ylacetaldehyde + NADP(+) + 5.2411e-06 prot_P40047 → 2 H+ + indole-3-acetate + NADPH  (cytoplasm)
   Genes: ALD5

37. aldehyde dehydrogenase (indole-3-acetaldehyde, NADP) (No1)
   H2O [mitochondrion] + indol-3-ylacetaldehyde [mitochondrion] + NADP(+) [mitochondrion] + 5.2411e-06 prot_P40047 [cytoplasm] → 2 H+ [mitochondrion] + indole-3-acetate [mitochondrion] + NADPH [mitochondrion]
   Genes: ALD5

38. aldehyde dehydrogenase (isoamyl alcohol, NAD) (arm)
   3-methylbutanal + H+ + NADH → pmet_r_0179  (cytoplasm)
   Genes: ADH3 or SFA1

39. aldehyde dehydrogenase (isoamyl alcohol, NAD) (No1)
   1.6876e-07 prot_P07246 + pmet_r_0179 → isoamylol + NAD  (cytoplasm)
   Genes: ADH3

40. aldehyde dehydrogenase (isoamyl alcohol, NAD) (No2)
   1.2626e-09 prot_P32771 + pmet_r_0179 → isoamylol + NAD  (cytoplasm)
   Genes: SFA1

41. aldehyde dehydrogenase (isoamyl alcohol, NAD) (No1)
   3-methylbutanal [mitochondrion] + H+ [mitochondrion] + NADH [mitochondrion] + 1.6876e-07 prot_P07246 [cytoplasm] → isoamylol [mitochondrion] + NAD [mitochondrion]
   Genes: ADH3

42. aldehyde dehydrogenase (isobutyl alcohol, NAD) (arm)
   H+ + isobutyraldehyde + NADH → pmet_r_0182  (cytoplasm)
   Genes: ADH3 or SFA1

43. aldehyde dehydrogenase (isobutyl alcohol, NAD) (No1)
   1.6876e-07 prot_P07246 + pmet_r_0182 → isobutanol + NAD  (cytoplasm)
   Genes: ADH3

44. aldehyde dehydrogenase (isobutyl alcohol, NAD) (No2)
   1.2626e-09 prot_P32771 + pmet_r_0182 → isobutanol + NAD  (cytoplasm)
   Genes: SFA1

45. aldehyde dehydrogenase (isobutyl alcohol, NAD) (No1)
   H+ [mitochondrion] + isobutyraldehyde [mitochondrion] + NADH [mitochondrion] + 1.6876e-07 prot_P07246 [cytoplasm] → isobutanol [mitochondrion] + NAD [mitochondrion]
   Genes: ADH3

46. aldehyde dehydrogenase (tryptophol, NAD) (arm)
   H+ + indol-3-ylacetaldehyde + NADH → pmet_r_0186  (cytoplasm)
   Genes: ADH3 or SFA1

47. aldehyde dehydrogenase (tryptophol, NAD) (No1)
   1.6876e-07 prot_P07246 + pmet_r_0186 → NAD + tryptophol  (cytoplasm)
   Genes: ADH3

48. aldehyde dehydrogenase (tryptophol, NAD) (No2)
   1.2626e-09 prot_P32771 + pmet_r_0186 → NAD + tryptophol  (cytoplasm)
   Genes: SFA1

49. aldehyde dehydrogenase (tryptophol, NAD) (No1)
   H+ [mitochondrion] + indol-3-ylacetaldehyde [mitochondrion] + NADH [mitochondrion] + 1.6876e-07 prot_P07246 [cytoplasm] → NAD [mitochondrion] + tryptophol [mitochondrion]
   Genes: ADH3

50. Aminobutyraldehyde dehydrogenase (No1)
   4-aminobutanal [mitochondrion] + H2O [mitochondrion] + NAD [mitochondrion] + 5.2411e-06 prot_P40047 [cytoplasm] → gamma-aminobutyrate [mitochondrion] + 2 H+ [mitochondrion] + NADH [mitochondrion]
   Genes: ALD5

51. formaldehyde dehydrogenase (No1)
   formaldehyde + glutathione + NAD + 0.00017361 prot_P32771 → H+ + NADH + S-formylglutathione  (cytoplasm)
   Genes: SFA1

52. acetyl-CoA C-acyltransferase (acetyl-CoA) (No1)
   coenzyme A [peroxisome] + acetoacetyl-CoA [peroxisome] + 1.8769e-05 prot_P27796 [cytoplasm] → 2 acetyl-CoA [peroxisome]
   Genes: POT1

53. acetyl-CoA C-acyltransferase (butanoyl-CoA) (No1)
   coenzyme A [peroxisome] + 3-oxohexanoyl-CoA [peroxisome] + 1.8769e-05 prot_P27796 [cytoplasm] → acetyl-CoA [peroxisome] + butanoyl-CoA [peroxisome]
   Genes: POT1

54. acyl-CoA oxidase (butanoyl-CoA) (No1)
   oxygen [peroxisome] + butanoyl-CoA [peroxisome] + 3.5613e-06 prot_P13711 [cytoplasm] → hydrogen peroxide [peroxisome] + but-2-enoyl-CoA [peroxisome]
   Genes: POX1

55. acetyl-CoA C-acyltransferase (hexanoyl-CoA) (No1)
   coenzyme A [peroxisome] + 3-oxooctanoyl-CoA [peroxisome] + 1.8769e-05 prot_P27796 [cytoplasm] → acetyl-CoA [peroxisome] + hexanoyl-CoA [peroxisome]
   Genes: POT1

56. acyl-CoA oxidase (hexanoyl-CoA) (No1)
   oxygen [peroxisome] + hexanoyl-CoA [peroxisome] + 3.2337e-05 prot_P13711 [cytoplasm] → hydrogen peroxide [peroxisome] + trans-hex-2-enoyl-CoA [peroxisome]
   Genes: POX1

57. acetyl-CoA C-acyltransferase (stearoyl-CoA) (No1)
   coenzyme A [peroxisome] + 3-oxoicosanoyl-CoA [peroxisome] + 1.8769e-05 prot_P27796 [cytoplasm] → acetyl-CoA [peroxisome] + stearoyl-CoA [peroxisome]
   Genes: POT1

58. acyl-CoA oxidase (octadecanoyl-CoA) (No1)
   oxygen [peroxisome] + stearoyl-CoA [peroxisome] + 3.5613e-06 prot_P13711 [cytoplasm] → hydrogen peroxide [peroxisome] + trans-octadec-2-enoyl-CoA [peroxisome]
   Genes: POX1

59. fatty-acid--CoA ligase (octadecanoate), peroxisome (reversible) (No1)
   AMP [peroxisome] + diphosphate [peroxisome] + stearoyl-CoA [peroxisome] + 0.00023148 prot_P39518 [cytoplasm] → ATP [peroxisome] + coenzyme A [peroxisome] + stearate [peroxisome]
   Genes: FAA2

60. fatty-acid--CoA ligase (octadecanoate), peroxisome (No1)
   ATP [peroxisome] + coenzyme A [peroxisome] + stearate [peroxisome] + 0.0095785 prot_P39518 [cytoplasm] → AMP [peroxisome] + diphosphate [peroxisome] + stearoyl-CoA [peroxisome]
   Genes: FAA2

61. acetyl-CoA C-acyltransferase (icosanoyl-CoA) (No1)
   coenzyme A [peroxisome] + 3-oxodocosanoyl-CoA [peroxisome] + 1.8769e-05 prot_P27796 [cytoplasm] → acetyl-CoA [peroxisome] + icosanoyl-CoA [peroxisome]
   Genes: POT1

62. acyl-CoA oxidase (icosanoyl-CoA) (No1)
   oxygen [peroxisome] + icosanoyl-CoA [peroxisome] + 3.5613e-06 prot_P13711 [cytoplasm] → hydrogen peroxide [peroxisome] + trans-icos-2-enoyl-CoA [peroxisome]
   Genes: POX1

63. acetyl-CoA C-acyltransferase (docosanoyl-CoA) (No1)
   coenzyme A [peroxisome] + 3-oxotetracosanoyl-CoA [peroxisome] + 1.8769e-05 prot_P27796 [cytoplasm] → acetyl-CoA [peroxisome] + docosanoyl-CoA [peroxisome]
   Genes: POT1

64. acyl-CoA oxidase (docosanoyl-CoA) (No1)
   oxygen [peroxisome] + docosanoyl-CoA [peroxisome] + 3.5613e-06 prot_P13711 [cytoplasm] → hydrogen peroxide [peroxisome] + trans-docos-2-enoyl-CoA [peroxisome]
   Genes: POX1

65. acetyl-CoA C-acyltransferase (cis-tetradec-7-enoyl-CoA) (No1)
   coenzyme A [peroxisome] + 3-oxo-cis-hexadec-9-enoyl-CoA [peroxisome] + 1.8769e-05 prot_P27796 [cytoplasm] → acetyl-CoA [peroxisome] + cis-tetradec-7-enoyl-CoA [peroxisome]
   Genes: POT1

66. acyl-CoA oxidase (cis-tetradec-7-enoyl-CoA) (No1)
   oxygen [peroxisome] + cis-tetradec-7-enoyl-CoA [peroxisome] + 3.5613e-06 prot_P13711 [cytoplasm] → hydrogen peroxide [peroxisome] + trans-2,cis-7-tetradecadienoyl-CoA [peroxisome]
   Genes: POX1

67. acetyl-CoA C-acyltransferase (cis-dodec-5-enoyl-CoA) (No1)
   coenzyme A [peroxisome] + 3-oxo-cis-tetradec-7-enoyl-CoA [peroxisome] + 1.8769e-05 prot_P27796 [cytoplasm] → acetyl-CoA [peroxisome] + cis-dodec-5-enoyl-CoA [peroxisome]
   Genes: POT1

68. acyl-CoA oxidase (cis-dodec-5-enoyl-CoA) (No1)
   oxygen [peroxisome] + cis-dodec-5-enoyl-CoA [peroxisome] + 3.5613e-06 prot_P13711 [cytoplasm] → hydrogen peroxide [peroxisome] + trans-2,cis-5-dodecadienoyl-CoA [peroxisome]
   Genes: POX1

69. delta3,delta2-enoyl-CoA isomerase (trans-2,cis-5-dodecadienoyl-CoA) (No1)
   trans-2,cis-5-dodecadienoyl-CoA [peroxisome] + 5.144e-07 prot_Q05871 [cytoplasm] → trans-3,cis-5-dodecadienoyl-CoA [peroxisome]
   Genes: ECI1

70. acetyl-CoA C-acyltransferase (cis-dec-3-enoyl-CoA) (No1)
   coenzyme A [peroxisome] + 3-oxo-cis-dodec-5-enoyl-CoA [peroxisome] + 1.8769e-05 prot_P27796 [cytoplasm] → acetyl-CoA [peroxisome] + cis-dec-3-enoyl-CoA [peroxisome]
   Genes: POT1

71. delta3,delta2-enoyl-CoA isomerase (cis-dec-3-enoyl-CoA) (No1)
   cis-dec-3-enoyl-CoA [peroxisome] + 5.144e-07 prot_Q05871 [cytoplasm] → trans-dec-2-enoyl-CoA [peroxisome]
   Genes: ECI1

72. acetyl-CoA C-acyltransferase (cis-hexadec-7-enoyl-CoA) (No1)
   coenzyme A [peroxisome] + 3-oxo-cis-octadec-9-enoyl-CoA [peroxisome] + 1.8769e-05 prot_P27796 [cytoplasm] → acetyl-CoA [peroxisome] + cis-hexadec-7-enoyl-CoA [peroxisome]
   Genes: POT1

73. acyl-CoA oxidase (cis-hexadec-7-enoyl-CoA) (No1)
   oxygen [peroxisome] + cis-hexadec-7-enoyl-CoA [peroxisome] + 3.5613e-06 prot_P13711 [cytoplasm] → hydrogen peroxide [peroxisome] + trans-2,cis-7-hexadecadienoyl-CoA [peroxisome]
   Genes: POX1

74. acetyl-CoA C-acyltransferase (cis-tetradec-5-enoyl-CoA) (No1)
   coenzyme A [peroxisome] + 3-oxo-cis-hexadec-7-enoyl-CoA [peroxisome] + 1.8769e-05 prot_P27796 [cytoplasm] → acetyl-CoA [peroxisome] + cis-tetradec-5-enoyl-CoA [peroxisome]
   Genes: POT1

75. acyl-CoA oxidase (cis-tetradec-5-enoyl-CoA) (No1)
   oxygen [peroxisome] + cis-tetradec-5-enoyl-CoA [peroxisome] + 3.5613e-06 prot_P13711 [cytoplasm] → hydrogen peroxide [peroxisome] + trans-2,cis-5-tetradecadienoyl-CoA [peroxisome]
   Genes: POX1

76. delta3,delta2-enoyl-CoA isomerase (trans-2,cis-5-tetradecadienoyl-CoA) (No1)
   trans-2,cis-5-tetradecadienoyl-CoA [peroxisome] + 5.144e-07 prot_Q05871 [cytoplasm] → trans-3,cis-5-tetradecadienoyl-CoA [peroxisome]
   Genes: ECI1

77. acetyl-CoA C-acyltransferase (cis-dodec-3-enoyl-CoA) (No1)
   coenzyme A [peroxisome] + 3-oxo-cis-tetradec-5-enoyl-CoA [peroxisome] + 1.8769e-05 prot_P27796 [cytoplasm] → acetyl-CoA [peroxisome] + cis-dodec-3-enoyl-CoA [peroxisome]
   Genes: POT1

78. delta3,delta2-enoyl-CoA isomerase (cis-dodec-3-enoyl-CoA) (No1)
   cis-dodec-3-enoyl-CoA [peroxisome] + 5.144e-07 prot_Q05871 [cytoplasm] → trans-dodec-2-enoyl-CoA [peroxisome]
   Genes: ECI1

79. delta3,delta2-enoyl-CoA isomerase (trans-dodec-3-enoyl-CoA) (No1)
   trans-dodec-3-enoyl-CoA [peroxisome] + 5.144e-07 prot_Q05871 [cytoplasm] → trans-dodec-2-enoyl-CoA [peroxisome]
   Genes: ECI1

80. delta3,delta2-enoyl-CoA isomerase (trans-tetradec-3-enoyl-CoA) (No1)
   trans-tetradec-3-enoyl-CoA [peroxisome] + 5.144e-07 prot_Q05871 [cytoplasm] → trans-tetradec-2-enoyl-CoA [peroxisome]
   Genes: ECI1

81. acetyl-CoA C-acetyltransferase (No1)
   2 acetyl-CoA + 0.00026455 prot_P41338 → acetoacetyl-CoA + coenzyme A  (cytoplasm)
   Genes: ERG10

82. acetyl-CoA C-acetyltransferase (reversible) (No1)
   acetoacetyl-CoA + coenzyme A + 5.5556e-11 prot_P41338 → 2 acetyl-CoA  (cytoplasm)
   Genes: ERG10

83. acetyl-CoA C-acetyltransferase (No1)
   2 acetyl-CoA [mitochondrion] + 0.00026455 prot_P41338 [cytoplasm] → acetoacetyl-CoA [mitochondrion] + coenzyme A [mitochondrion]
   Genes: ERG10

84. acetyl-CoA C-acetyltransferase (reversible) (No1)
   acetoacetyl-CoA [mitochondrion] + coenzyme A [mitochondrion] + 5.5556e-11 prot_P41338 [cytoplasm] → 2 acetyl-CoA [mitochondrion]
   Genes: ERG10

85. alcohol dehydrogenase (ethanol to acetaldehyde) (No1)
   ethanol + NAD + 9.2593e-08 prot_P07246 → acetaldehyde + H+ + NADH  (cytoplasm)
   Genes: ADH3

86. aldehyde dehydrogenase (acetaldehyde, NADP) (No1)
   acetaldehyde + H2O + NADP(+) + 7.7375e-06 prot_P40047 → acetate + 2 H+ + NADPH  (cytoplasm)
   Genes: ALD5

87. alcohol dehydrogenase, (acetaldehyde to ethanol) (No1)
   acetaldehyde + H+ + NADH + 7.9365e-08 prot_P07246 → ethanol + NAD  (cytoplasm)
   Genes: ADH3

88. fatty-acid--CoA ligase (dodecanoate), ER membrane (No1)
   coenzyme A [endoplasmic reticulum membrane] + ATP [endoplasmic reticulum membrane] + laurate [endoplasmic reticulum membrane] + 0.0095785 prot_P30624 [cytoplasm] → lauroyl-CoA [endoplasmic reticulum membrane] + AMP [endoplasmic reticulum membrane] + diphosphate [endoplasmic reticulum membrane]
   Genes: FAA1

89. fatty-acid--CoA ligase (dodecanoate), ER membrane (reversible) (No1)
   lauroyl-CoA [endoplasmic reticulum membrane] + AMP [endoplasmic reticulum membrane] + diphosphate [endoplasmic reticulum membrane] + 0.00023148 prot_P30624 [cytoplasm] → coenzyme A [endoplasmic reticulum membrane] + ATP [endoplasmic reticulum membrane] + laurate [endoplasmic reticulum membrane]
   Genes: FAA1

90. fatty-acid--CoA ligase (tetradecanoate), ER membrane (No1)
   coenzyme A [endoplasmic reticulum membrane] + ATP [endoplasmic reticulum membrane] + myristate [endoplasmic reticulum membrane] + 0.0095785 prot_P30624 [cytoplasm] → myristoyl-CoA [endoplasmic reticulum membrane] + AMP [endoplasmic reticulum membrane] + diphosphate [endoplasmic reticulum membrane]
   Genes: FAA1

91. fatty-acid--CoA ligase (tetradecanoate), ER membrane (reversible) (No1)
   myristoyl-CoA [endoplasmic reticulum membrane] + AMP [endoplasmic reticulum membrane] + diphosphate [endoplasmic reticulum membrane] + 0.00023148 prot_P30624 [cytoplasm] → coenzyme A [endoplasmic reticulum membrane] + ATP [endoplasmic reticulum membrane] + myristate [endoplasmic reticulum membrane]
   Genes: FAA1

92. fatty-acid--CoA ligase (hexadecanoate), ER membrane (No1)
   coenzyme A [endoplasmic reticulum membrane] + ATP [endoplasmic reticulum membrane] + palmitate [endoplasmic reticulum membrane] + 0.0095785 prot_P30624 [cytoplasm] → palmitoyl-CoA [endoplasmic reticulum membrane] + AMP [endoplasmic reticulum membrane] + diphosphate [endoplasmic reticulum membrane]
   Genes: FAA1

93. fatty-acid--CoA ligase (hexadecanoate), ER membrane (reversible) (No1)
   palmitoyl-CoA [endoplasmic reticulum membrane] + AMP [endoplasmic reticulum membrane] + diphosphate [endoplasmic reticulum membrane] + 0.00023148 prot_P30624 [cytoplasm] → coenzyme A [endoplasmic reticulum membrane] + ATP [endoplasmic reticulum membrane] + palmitate [endoplasmic reticulum membrane]
   Genes: FAA1

94. fatty-acid--CoA ligase (hexadecenoate), ER membrane (No1)
   coenzyme A [endoplasmic reticulum membrane] + ATP [endoplasmic reticulum membrane] + palmitoleate [endoplasmic reticulum membrane] + 0.0095785 prot_P30624 [cytoplasm] → palmitoleoyl-CoA(4-) [endoplasmic reticulum membrane] + AMP [endoplasmic reticulum membrane] + diphosphate [endoplasmic reticulum membrane]
   Genes: FAA1

95. fatty-acid--CoA ligase (hexadecenoate), ER membrane (reversible) (No1)
   palmitoleoyl-CoA(4-) [endoplasmic reticulum membrane] + AMP [endoplasmic reticulum membrane] + diphosphate [endoplasmic reticulum membrane] + 0.00023148 prot_P30624 [cytoplasm] → coenzyme A [endoplasmic reticulum membrane] + ATP [endoplasmic reticulum membrane] + palmitoleate [endoplasmic reticulum membrane]
   Genes: FAA1

96. fatty-acid--CoA ligase (octadecanoate), ER membrane (No1)
   coenzyme A [endoplasmic reticulum membrane] + ATP [endoplasmic reticulum membrane] + stearate [endoplasmic reticulum membrane] + 0.0095785 prot_P30624 [cytoplasm] → stearoyl-CoA [endoplasmic reticulum membrane] + AMP [endoplasmic reticulum membrane] + diphosphate [endoplasmic reticulum membrane]
   Genes: FAA1

97. fatty-acid--CoA ligase (octadecanoate), ER membrane (reversible) (No1)
   stearoyl-CoA [endoplasmic reticulum membrane] + AMP [endoplasmic reticulum membrane] + diphosphate [endoplasmic reticulum membrane] + 0.00023148 prot_P30624 [cytoplasm] → coenzyme A [endoplasmic reticulum membrane] + ATP [endoplasmic reticulum membrane] + stearate [endoplasmic reticulum membrane]
   Genes: FAA1

98. fatty-acid--CoA ligase (octadecenoate), ER membrane (No1)
   coenzyme A [endoplasmic reticulum membrane] + ATP [endoplasmic reticulum membrane] + oleate [endoplasmic reticulum membrane] + 0.0095785 prot_P30624 [cytoplasm] → oleoyl-CoA [endoplasmic reticulum membrane] + AMP [endoplasmic reticulum membrane] + diphosphate [endoplasmic reticulum membrane]
   Genes: FAA1

99. fatty-acid--CoA ligase (octadecenoate), ER membrane (reversible) (No1)
   oleoyl-CoA [endoplasmic reticulum membrane] + AMP [endoplasmic reticulum membrane] + diphosphate [endoplasmic reticulum membrane] + 0.00023148 prot_P30624 [cytoplasm] → coenzyme A [endoplasmic reticulum membrane] + ATP [endoplasmic reticulum membrane] + oleate [endoplasmic reticulum membrane]
   Genes: FAA1

100. fatty-acid--CoA ligase (dodecanoate), lipid particle (No1)
   coenzyme A [lipid particle] + ATP [lipid particle] + laurate [lipid particle] + 0.0095785 prot_P30624 [cytoplasm] → diphosphate [lipid particle] + AMP [lipid particle] + lauroyl-CoA [lipid particle]
   Genes: FAA1

101. fatty-acid--CoA ligase (dodecanoate), lipid particle (reversible) (No1)
   diphosphate [lipid particle] + AMP [lipid particle] + lauroyl-CoA [lipid particle] + 0.00023148 prot_P30624 [cytoplasm] → coenzyme A [lipid particle] + ATP [lipid particle] + laurate [lipid particle]
   Genes: FAA1

102. fatty-acid--CoA ligase (tetradecanoate), lipid particle (No1)
   coenzyme A [lipid particle] + ATP [lipid particle] + myristate [lipid particle] + 0.0095785 prot_P30624 [cytoplasm] → diphosphate [lipid particle] + AMP [lipid particle] + myristoyl-CoA [lipid particle]
   Genes: FAA1

103. fatty-acid--CoA ligase (tetradecanoate), lipid particle (reversible) (No1)
   diphosphate [lipid particle] + AMP [lipid particle] + myristoyl-CoA [lipid particle] + 0.00023148 prot_P30624 [cytoplasm] → coenzyme A [lipid particle] + ATP [lipid particle] + myristate [lipid particle]
   Genes: FAA1

104. fatty-acid--CoA ligase (hexadecanoate), lipid particle (No1)
   coenzyme A [lipid particle] + ATP [lipid particle] + palmitate [lipid particle] + 0.0095785 prot_P30624 [cytoplasm] → diphosphate [lipid particle] + AMP [lipid particle] + palmitoyl-CoA [lipid particle]
   Genes: FAA1

105. fatty-acid--CoA ligase (hexadecanoate), lipid particle (reversible) (No1)
   diphosphate [lipid particle] + AMP [lipid particle] + palmitoyl-CoA [lipid particle] + 0.00023148 prot_P30624 [cytoplasm] → coenzyme A [lipid particle] + ATP [lipid particle] + palmitate [lipid particle]
   Genes: FAA1

106. fatty-acid--CoA ligase (hexadecenoate), lipid particle (No1)
   coenzyme A [lipid particle] + ATP [lipid particle] + palmitoleate [lipid particle] + 0.0095785 prot_P30624 [cytoplasm] → diphosphate [lipid particle] + AMP [lipid particle] + palmitoleoyl-CoA(4-) [lipid particle]
   Genes: FAA1

107. fatty-acid--CoA ligase (hexadecenoate), lipid particle (reversible) (No1)
   diphosphate [lipid particle] + AMP [lipid particle] + palmitoleoyl-CoA(4-) [lipid particle] + 0.00023148 prot_P30624 [cytoplasm] → coenzyme A [lipid particle] + ATP [lipid particle] + palmitoleate [lipid particle]
   Genes: FAA1

108. fatty-acid--CoA ligase (octadecanoate), lipid particle (No1)
   coenzyme A [lipid particle] + ATP [lipid particle] + stearate [lipid particle] + 0.0095785 prot_P30624 [cytoplasm] → diphosphate [lipid particle] + AMP [lipid particle] + stearoyl-CoA [lipid particle]
   Genes: FAA1

109. fatty-acid--CoA ligase (octadecanoate), lipid particle (reversible) (No1)
   diphosphate [lipid particle] + AMP [lipid particle] + stearoyl-CoA [lipid particle] + 0.00023148 prot_P30624 [cytoplasm] → coenzyme A [lipid particle] + ATP [lipid particle] + stearate [lipid particle]
   Genes: FAA1

110. fatty-acid--CoA ligase (octadecenoate), lipid particle (No1)
   coenzyme A [lipid particle] + ATP [lipid particle] + oleate [lipid particle] + 0.0095785 prot_P30624 [cytoplasm] → diphosphate [lipid particle] + AMP [lipid particle] + oleoyl-CoA [lipid particle]
   Genes: FAA1

111. fatty-acid--CoA ligase (octadecenoate), lipid particle (reversible) (No1)
   diphosphate [lipid particle] + AMP [lipid particle] + oleoyl-CoA [lipid particle] + 0.00023148 prot_P30624 [cytoplasm] → coenzyme A [lipid particle] + ATP [lipid particle] + oleate [lipid particle]
   Genes: FAA1

112. fatty-acid--CoA ligase (hexadecenoate), peroxisome (No1)
   ATP [peroxisome] + coenzyme A [peroxisome] + palmitoleate [peroxisome] + 0.0095785 prot_P39518 [cytoplasm] → AMP [peroxisome] + diphosphate [peroxisome] + palmitoleoyl-CoA(4-) [peroxisome]
   Genes: FAA2

113. acyl-CoA oxidase (palmitoleoyl-CoA) (No1)
   oxygen [peroxisome] + palmitoleoyl-CoA(4-) [peroxisome] + 3.5613e-06 prot_P13711 [cytoplasm] → hydrogen peroxide [peroxisome] + trans-2,cis-9-hexadecadienoyl-CoA [peroxisome]
   Genes: POX1

114. fatty-acid--CoA ligase (hexadecenoate), peroxisome (reversible) (No1)
   AMP [peroxisome] + diphosphate [peroxisome] + palmitoleoyl-CoA(4-) [peroxisome] + 0.00023148 prot_P39518 [cytoplasm] → ATP [peroxisome] + coenzyme A [peroxisome] + palmitoleate [peroxisome]
   Genes: FAA2

115. fatty-acid--CoA ligase (octadecenoate), peroxisome (No1)
   ATP [peroxisome] + coenzyme A [peroxisome] + oleate [peroxisome] + 0.0095785 prot_P39518 [cytoplasm] → AMP [peroxisome] + diphosphate [peroxisome] + oleoyl-CoA [peroxisome]
   Genes: FAA2

116. acyl-CoA oxidase (oleoyl-CoA) (No1)
   oleoyl-CoA [peroxisome] + oxygen [peroxisome] + 3.5613e-06 prot_P13711 [cytoplasm] → hydrogen peroxide [peroxisome] + trans-2,cis-9-octadecadienoyl-CoA [peroxisome]
   Genes: POX1

117. fatty-acid--CoA ligase (octadecenoate), peroxisome (reversible) (No1)
   AMP [peroxisome] + diphosphate [peroxisome] + oleoyl-CoA [peroxisome] + 0.00023148 prot_P39518 [cytoplasm] → ATP [peroxisome] + coenzyme A [peroxisome] + oleate [peroxisome]
   Genes: FAA2

118. fatty-acid--CoA ligase (arachidate), cell envelope (No1)
   ATP [cell envelope] + coenzyme A [cell envelope] + arachidate [cell envelope] + 0.0095785 prot_P30624 [cytoplasm] → AMP [cell envelope] + diphosphate [cell envelope] + icosanoyl-CoA [cell envelope]
   Genes: FAA1

119. fatty-acid--CoA ligase (arachidate), cell envelope (reversible) (No1)
   AMP [cell envelope] + diphosphate [cell envelope] + icosanoyl-CoA [cell envelope] + 0.00023148 prot_P30624 [cytoplasm] → ATP [cell envelope] + coenzyme A [cell envelope] + arachidate [cell envelope]
   Genes: FAA1

120. fatty-acid--CoA ligase (behenate), cell envelope (No1)
   ATP [cell envelope] + coenzyme A [cell envelope] + behenate [cell envelope] + 0.0095785 prot_P30624 [cytoplasm] → AMP [cell envelope] + diphosphate [cell envelope] + docosanoyl-CoA [cell envelope]
   Genes: FAA1

121. fatty-acid--CoA ligase (behenate), cell envelope (reversible) (No1)
   AMP [cell envelope] + diphosphate [cell envelope] + docosanoyl-CoA [cell envelope] + 0.00023148 prot_P30624 [cytoplasm] → ATP [cell envelope] + coenzyme A [cell envelope] + behenate [cell envelope]
   Genes: FAA1

122. fatty-acid--CoA ligase (lignoceric acid), cell envelope (No1)
   ATP [cell envelope] + coenzyme A [cell envelope] + lignoceric acid [cell envelope] + 0.0095785 prot_P30624 [cytoplasm] → AMP [cell envelope] + diphosphate [cell envelope] + tetracosanoyl-CoA [cell envelope]
   Genes: FAA1

123. fatty-acid--CoA ligase (lignoceric acid), cell envelope (reversible) (No1)
   AMP [cell envelope] + diphosphate [cell envelope] + tetracosanoyl-CoA [cell envelope] + 0.00023148 prot_P30624 [cytoplasm] → ATP [cell envelope] + coenzyme A [cell envelope] + lignoceric acid [cell envelope]
   Genes: FAA1

124. fatty-acid--CoA ligase (cerotic acid), cell envelope (No1)
   ATP [cell envelope] + coenzyme A [cell envelope] + cerotic acid [cell envelope] + 0.0095785 prot_P30624 [cytoplasm] → AMP [cell envelope] + diphosphate [cell envelope] + hexacosanoyl-CoA [cell envelope]
   Genes: FAA1

125. fatty-acid--CoA ligase (cerotic acid), cell envelope (reversible) (No1)
   AMP [cell envelope] + diphosphate [cell envelope] + hexacosanoyl-CoA [cell envelope] + 0.00023148 prot_P30624 [cytoplasm] → ATP [cell envelope] + coenzyme A [cell envelope] + cerotic acid [cell envelope]
   Genes: FAA1